L-valine biosynthesis in Torulaspora globosa

Class: Amino-acid biosynthesis. Proteins placed by automatic annotation (unreviewed entries).

Sub-pathway: L-valine from pyruvate
Step 1 of 4: acetolactate synthase (EC 2.2.1.6). Genes: HG536_0A03720 (A0A7G3ZAL8), HG537_0A03670 (A0A7H9HL57)
  2 pyruvate + H(+) = (2S)-2-acetolactate + CO2 [RHEA:25249]
Step 2 of 4: ketol-acid reductoisomerase (NADP(+)) (EC 1.1.1.86); ketol-acid reductoisomerase [NAD(P)(+)] (EC 1.1.1.383). Genes: HG536_0E01080 (A0A7G3ZI61), HG537_0E01100 (A0A7H9HWB1)
  (2R)-2,3-dihydroxy-3-methylbutanoate + NADP(+) = (2S)-2-acetolactate + NADPH + H(+) [RHEA:22068]
  (2R,3R)-2,3-dihydroxy-3-methylpentanoate + NADP(+) = (S)-2-ethyl-2-hydroxy-3-oxobutanoate + NADPH + H(+) [RHEA:13493]
Step 3 of 4: dihydroxy-acid dehydratase (EC 4.2.1.9). Genes: HG536_0E05010 (A0A7G3ZJA4), HG537_0E05060 (A0A7H9HUX6)
  (2R,3R)-2,3-dihydroxy-3-methylpentanoate = (S)-3-methyl-2-oxopentanoate + H2O [RHEA:27694]
  (2R)-2,3-dihydroxy-3-methylbutanoate = 3-methyl-2-oxobutanoate + H2O [RHEA:24809]

Not placed at a step:
Other members. Genes: HG536_0C02720 (A0A7G3ZF17), HG537_0H02720 (A0A7H9HYK9)
